Organism: Xenopus tropicalis

Receptors in cell-cell communication lists:
- XB5829483: listed by ConnectomeDB2025; inferred from the human pair; PMID 14531999, 22511785
- iqgap3: listed by ConnectomeDB2025; inferred from the human pair; PMID 16834340
- lrp1: listed by ConnectomeDB2025; inferred from the human pair; PMID 14531999
- tlr2: listed by ConnectomeDB2025; inferred from the human pair; PMID 16834340
- xilr2: listed by ConnectomeDB2025; inferred from the human pair; PMID 24585933

Ligand: XB5952892